# ABC transporters - Heterobasidion irregulare
KEGG pathway hir02010
Organism: Heterobasidion irregulare (Eukaryotes > Fungi > Basidiomycetes > Agaricomycetes)
Derived from the reference map by orthology, which does not show that the pathway is active here.
Class: Environmental Information Processing > Membrane transport

The ATP-binding cassette (ABC) transporters form one of the largest known protein families, and are widespread in bacteria, archaea, and eukaryotes. They couple ATP hydrolysis to active transport of a wide variety of substrates such as ions, sugars, lipids, sterols, peptides, proteins, and drugs. The structure of a prokaryotic ABC transporter usually consists of three components; typically two integral membrane proteins each having six transmembrane segments, two peripheral proteins that bind and hydrolyze ATP, and a periplasmic (or lipoprotein) substrate-binding protein. Many of the genes for the three components form operons as in fact observed in many bacterial and archaeal genomes. On the other hand, in a typical eukaryotic ABC transporter, the membrane spanning protein and the ATP-binding protein are fused, forming a multi-domain protein with the membrane-spanning domain (MSD) and the nucleotide-binding domain (NBD).

Genes:
  HETIRDRAFT_121248: ABC transporter [K05643]
  HETIRDRAFT_68083: ABC transporter [K05657]
  HETIRDRAFT_181163: ABC transporter [K05658; EC 7.6.2.2]
  HETIRDRAFT_460605: ABC transporter [K05658; EC 7.6.2.2]
  HETIRDRAFT_157028: ABC transporter [K05662]
  HETIRDRAFT_157168: ABC transporter [K05665; EC 7.6.2.3]
  HETIRDRAFT_154035: ABC transporter [K15628; EC 7.6.2.4]
  HETIRDRAFT_9760: ABC transporter [K15628; EC 7.6.2.4]
  HETIRDRAFT_108596: ABC transporter [K05681]
  HETIRDRAFT_43835: ABC transporter [K05681]
  HETIRDRAFT_66124: pleiotropic drug resistance ABC transporter [K08711]
  HETIRDRAFT_170215: ABC transporter [K08711]
  HETIRDRAFT_37102: ABC transporter [K08711]
  HETIRDRAFT_121347: ABC transporter [K08711]
  HETIRDRAFT_153612: ABC transporter [K08711]

Compounds on the reference map, across all species:
Orthophosphate; L-Glutamate; D-Glucose; Heme; Manganese; Glycine; Zinc cation; L-Alanine; L-Lysine; L-Aspartate; Glutathione; Sulfate; L-Arginine; L-Glutamine; L-Serine; Copper; L-Ornithine; L-Phenylalanine; Urea; Nitrite; Sucrose; sn-Glycerol 3-phosphate; D-Fructose; Oligopeptide; Dipeptide; Choline; Glycerol; Biotin; D-Ribose; L-Leucine; Putrescine; L-Histidine; myo-Inositol; N-Acetyl-D-glucosamine; L-Proline; L-Amino acid; D-Mannose; Cobalt ion; D-Xylose; L-Valine; Cellobiose; L-Threonine; Maltose; Adenosine; Lactose; Nitrate; Taurine; Riboflavin; L-Arabinose; HCO3-; Nickel; Inosine; Uridine; Spermidine; Thiosulfate; Deoxyguanosine; D-Galacturonate; Lipopolysaccharide; Thiamine; Xylitol; Guanosine; Mannitol; L-Isoleucine; 5-Aminolevulinate; Pectate; Cytidine; Carnitine; L-Cystine; Raffinose; Erythritol; Deoxyuridine; Deoxyadenosine; Betaine; D-Sorbitol; D-Methionine; Phospholipid; Deoxycytidine; Choline sulfate; Cyclomaltodextrin; alpha,alpha-Trehalose; Orthophosphoric monoester; Hydroxyproline; Inositol 1-phosphate; 4-Trimethylammoniobutanoate; 4-Amino-5-hydroxymethyl-2-methylpyrimidine; Sodium cation; Cyanate; D-Allose; Phthalate; Xylobiose; Bacitracin; Chitobiose; Nopaline; D-Rhamnose; Xanthosine; Lipoprotein; Maltotriose; Maltodextrin; Oleandomycin; Isomaltotriose; Digalacturonate; 2-Aminoethylphosphonate; Galactose oligosaccharide; Methyl beta-D-galactoside; (E)-4-(Trimethylammonio)but-2-enoate; Octopine; Ciprofloxacin; Melibiose; Deoxyinosine; Vitamin B12; Fe(III)hydroxamate; Fe(III)dicitrate; Fe-enterobactin; Molybdate; Norfloxacin; Capsular polysaccharide; Lipo-oligosaccharide; Teichoic acid; Hemine; Sparfloxacin; Moxifloxacin; Polymyxin B; Colistin sulfate; Fe2+; Fe3+; Alkanesulfonate; Coelichelin; AI-2; Mannopine; Nickel(2+); N-Formyl-4-amino-5-aminomethyl-2-methylpyrimidine; alpha-1,5-L-Arabinobiose; alpha-1,5-L-Arabinotriose; alpha-1,5-L-Arabinotetraose; Aldotetraouronic acid; Tungstate; D-Galactofuranose; S-Methyl-L-cysteine; Maltotetraose
